Organism: Kluyvera genomosp. 3. Proteins placed by automatic annotation (unreviewed entries).

Member: chitin disaccharide deacetylase (EC 3.5.1.105). Genes: chbG (GY169_13960, A0A6G9RLP6)
  N,N'-diacetylchitobiose + H2O = N-acetyl-beta-D-glucosaminyl-(1->4)-D-glucosamine + acetate [RHEA:27469]
  diacetylchitobiose-6'-phosphate + H2O = N'-monoacetylchitobiose-6'-phosphate + acetate [RHEA:35083]

Pathway: chitin degradation (glycan degradation) in Kluyvera genomosp. 3.
